Type III secretion system in Candidatus Endoriftia persephone

Genome GCF_023733635.1 (Gammaproteobacteria); 6 of 37 orthologous groups present.

- FlgN, Flagellar biosynthesis/type III secretory pathway chaperone FlgN (COG3418): L0Y14_RS02355 (WP_005962931.1, 162 aa)
- MltE, Lytic murein transglycosylase or regulatory protein (may contain LysM/invasin domain), includes type III secretion system proteins IagB/IpgF/YsaH (COG0741): L0Y14_RS06585 (WP_138921748.1, 213 aa), L0Y14_RS10845 (WP_251859191.1, 250 aa), L0Y14_RS11400 (WP_005962005.1, 661 aa)
- SctL, Flagellar biosynthesis/Type III secretion system stator protein FliH/YscL/OrgB/HrpE, SctL family (COG1317): L0Y14_RS11005 (WP_006473902.1, 231 aa)
- SctN, Flagellar biosynthesis/Type III secretion system ATPase FliI/YscN/InvC/EscN, SctN family (COG1157): L0Y14_RS11000 (WP_006473901.1, 473 aa)
- SctQ, Flagellar biosynthesis/Type III secretion system protein FliN/YscQ/SpaO/HrcQ, SctQ family (COG1886): L0Y14_RS12370 (WP_006475301.1, 133 aa)
- YlqH, Type III secretion system substrate exporter, FlhB-like (COG2257): L0Y14_RS10880 (WP_005958949.1, 94 aa)
Not found in this genome: LcrH (COG6021), LcrQ (COG6030), SctA (COG6009), SctB (COG6010), SctD (COG6011), SctE (COG5613), SctF (COG6012), SctG (COG3126), SctI (COG6013), SctJ (COG4669), SctK (COG6014), SctO (COG6015), SctP (COG6016), SctR (COG4790), SctS (COG4794), SctT (COG4791), SctU (COG4792), SctV (COG4789), SctW (COG6017), SycN (COG6023), TyeA (COG6024), YopE (COG6025), YopH (COG5599), YopM (COG4886), YopP (COG6026), YopR (COG6028), YopT (COG6029), YscB (COG6020), YscE (COG6019), YscG (COG6018), YscX (COG6022)
